# Sulfur relay system - Klebsiella ornithinolytica S12
KEGG pathway ron04122
Organism: Klebsiella ornithinolytica S12 (Prokaryotes > Bacteria > Enterobacteria > Klebsiella)
The steps and any description are KEGG's general ones. This genome's genes are matched to them by orthology.
Class: Genetic Information Processing > Folding, sorting and degradation

Interactions and regulation (reference wiring, genes placed by orthology)
  TE10_14835 [iscS]/TE10_21170 [iscS] activates sseA.
  TE10_14835 [iscS]/TE10_21170 [iscS] activates TE10_00745 [tusA].
  TE10_00745 [tusA] activates TE10_00255 [tusD].
  TE10_00255 [tusD] activates TE10_00250 [tusC] and TE10_10675 [tusE].
  TE10_10675 [tusE] activates mnmA by binding.
  moaD/TE10_18730 [moaD] binds TE10_10015 [moeB]/TE10_18725 [moeZR].
  moaD/TE10_18730 [moaD] activates moaE.
  TE10_12190 [ynjE] is linked to TE10_14835 [iscS]/TE10_21170 [iscS] (relation type not given).
  TE10_14835 [iscS]/TE10_21170 [iscS] activates TE10_10015 [moeB]/TE10_18725 [moeZR].
  TE10_00245 [tusB] activates TE10_00250 [tusC].
  TE10_14835 [iscS]/TE10_21170 [iscS] activates TE10_07635 [thiI].
  TE10_07635 [thiI] binds TE10_03490 [thiF].
  TE10_03485 [thiS] activates TE10_03490 [thiF].

Genes
  TE10_14835: cysteine desulfurase [K04487; EC 2.8.1.7]
  TE10_21170: cysteine desulfurase [K04487; EC 2.8.1.7]
  sseA (TE10_21125): 3-mercaptopyruvate sulfurtransferase [K01011; EC 2.8.1.1, 2.8.1.2]
  TE10_00745: sulfur transfer protein SirA [K04085; EC 2.8.1.-]
  TE10_00245: sulfur transfer complex subunit TusB [K07237]
  TE10_00250: sulfur relay protein TusC [K07236]
  TE10_00255: sulfur transfer complex subunit TusD [K07235; EC 2.8.1.-]
  TE10_10675: sulfur transfer protein TusE [K11179; EC 2.8.1.-]
  mnmA (TE10_11595): tRNA 2-thiouridylase [K00566; EC 2.8.1.13]
  moaE (TE10_09795): molybdopterin guanine dinucleotide biosynthesis protein MoaE [K03635; EC 2.8.1.12]
  moaA (TE10_09775): molybdenum cofactor biosynthesis protein A [K03639; EC 4.1.99.22]
  moaD (TE10_09790): molybdopterin synthase small subunit [K03636]
  TE10_18730: molybdenum cofactor biosynthesis protein MoaD [K03636]
  TE10_12190: thiosulfate sulfurtransferase [K21028; EC 2.8.1.11]
  TE10_10015: molybdopterin-synthase adenylyltransferase [K21029; EC 2.7.7.80]
  TE10_18725: molybdenum cofactor biosynthesis protein MoeB [K21147; EC 2.7.7.80, 2.7.7.-, 2.8.1.11, 2.8.1.-]
  moaC (TE10_09785): molybdenum cofactor biosynthesis protein MoaC [K03637; EC 4.6.1.17]
  mogA (TE10_05825): molybdenum cofactor biosynthesis protein MogA [K03831; EC 2.7.7.75]
  TE10_09780: molybdopterin biosynthesis protein B [K03638; EC 2.7.7.75]
  TE10_07635: tRNA s(4)U8 sulfurtransferase [K03151; EC 2.8.1.4]
  TE10_03485: thiamine biosynthesis protein ThiS [K03154]
  TE10_03490: molybdopterin biosynthesis protein MoeB [K03148; EC 2.7.7.73]
